Protein neddylation in Rhynchophorus ferrugineus

Class: Protein modification. Proteins placed by automatic annotation (unreviewed entries).

Other members. Genes: GWI33_018610 (A0A834HVN3), GWI33_016037 (A0A834IC18)
